One subsystem of EMBL GEMs Bacillus weihaiensis Alg07, a genome-scale metabolic model of Bacillus weihaiensis Alg07: 88 reactions and 54 genes.
The model file names no subsystems; reactions are grouped by the subsystem or pathway that their identifiers have in BiGG, VMH, KEGG or MetaCyc, so a group may be only a fragment of its pathway.

- AMP + ATP ⇌ 2 ADP in the cytosol. Adenylate kinase (EC 2.7.4.3), encoded by WP_072581442.1.
- ATP + H+ + H2O → ITP + Ammonium in the cytosol. ATP amine hydrolysis (spontaneous) (EC 3.5.4.18), spontaneous (no gene).
- H2O + ITP → H+ + IDP + Phosphate in the cytosol. Nucleoside-triphosphatase (ITP) (EC 3.6.1.5), encoded by WP_072578838.1 or WP_072580090.1.
- H2O + ITP → H+ + IMP + Diphosphate in the cytosol. Nucleoside triphosphate pyrophosphorylase (itp) (EC 3.6.1.8), encoded by WP_072578977.1 or WP_072581513.1.
- Cytosine + H+ + H2O → Ammonium + Uracil in the cytosol. Cytosine deaminase (EC 3.5.4.1), encoded by WP_072578290.1.
- Deoxyuridine + Phosphate ⇌ 2-Deoxy-D-ribose 1-phosphate + Uracil in the cytosol. Deoxyuridine phosphorylase (EC 2.4.2.4), encoded by WP_072581786.1.
- Deoxyadenosine + Phosphate ⇌ 2-Deoxy-D-ribose 1-phosphate + Adenine in the cytosol. Purine-nucleoside phosphorylase (Deoxyadenosine) (EC 2.4.2.1), encoded by WP_072579320.1 or WP_072579520.1.
- Deoxyguanosine + Phosphate ⇌ 2-Deoxy-D-ribose 1-phosphate + Guanine in the cytosol. Purine-nucleoside phosphorylase (Deoxyguanosine) (EC 2.4.2.4), encoded by WP_072579320.1 or WP_072579520.1.
- Deoxyinosine + Phosphate ⇌ 2-Deoxy-D-ribose 1-phosphate + Hypoxanthine in the cytosol. Purine-nucleoside phosphorylase (Deoxyinosine) (EC 2.4.2.4), encoded by WP_072579320.1 or WP_072579520.1.
- Phosphate + Thymidine ⇌ 2-Deoxy-D-ribose 1-phosphate + Thymine in the cytosol. Thymidine phosphorylase (EC 2.4.2.4), encoded by WP_072581786.1.
- Hypoxanthine + 5-Phospho-alpha-D-ribose 1-diphosphate → IMP + Diphosphate in the cytosol. Hypoxanthine phosphoribosyltransferase (Hypoxanthine) (EC 2.4.2.8), encoded by WP_072581503.1.
- Inosine + Phosphate ⇌ Hypoxanthine + Alpha-D-Ribose 1-phosphate in the cytosol. Purine-nucleoside phosphorylase (Inosine) (EC 2.4.2.15), encoded by WP_072579320.1 or WP_072579520.1.
- Adenosine + Phosphate ⇌ Adenine + Alpha-D-Ribose 1-phosphate in the cytosol. Purine-nucleoside phosphorylase (Adenosine) (EC 2.4.2.1), encoded by WP_072579320.1 or WP_072579520.1.
- Adenine + H+ + H2O → Hypoxanthine + Ammonium in the cytosol. Adenine deaminase (EC 3.5.4.2), encoded by WP_072580414.1 or WP_072581286.1.
- Adenine + 5-Phospho-alpha-D-ribose 1-diphosphate → AMP + Diphosphate in the cytosol. Adenine phosphoribosyltransferase (EC 2.4.2.8), encoded by WP_072581762.1.
- Guanosine + Phosphate ⇌ Guanine + Alpha-D-Ribose 1-phosphate in the cytosol. Purine-nucleoside phosphorylase (Guanosine) (EC 2.4.2.15), encoded by WP_072579320.1 or WP_072579520.1.
- Guanine + 5-Phospho-alpha-D-ribose 1-diphosphate → GMP + Diphosphate in the cytosol. Guanine phosphoribosyltransferase (EC 2.4.2.8), encoded by WP_072581503.1.
- ATP + GMP ⇌ ADP + GDP in the cytosol. Guanylate kinase (GMP:ATP) (EC 2.7.4.8), encoded by WP_099092763.1.
- GMP + H2O → Guanosine + Phosphate in the cytosol. 5'-nucleotidase (GMP) (EC 3.1.3.5), encoded by WP_072581225.1.
- Phosphate + Xanthosine ⇌ Alpha-D-Ribose 1-phosphate + Xanthine in the cytosol. Purine-nucleoside phosphorylase (Xanthosine) (EC 2.4.2.1), encoded by WP_072579320.1 or WP_072579520.1.
- Phosphate + Uridine ⇌ Alpha-D-Ribose 1-phosphate + Uracil in the cytosol. Pyrimidine-nucleoside phosphorylase (uracil) (EC 2.4.2.3), encoded by WP_072581786.1 or WP_083584509.1.
- 5-Phospho-alpha-D-ribose 1-diphosphate + Uracil → Diphosphate + UMP in the cytosol. Uracil phosphoribosyltransferase (EC 2.4.2.9), encoded by WP_072578175.1 or WP_072580119.1.
- H2O + UMP → Phosphate + Uridine in the cytosol. 5'-nucleotidase (UMP) (EC 3.1.3.5), encoded by WP_072579588.1 or WP_072579744.1 or WP_072581225.1.
- ATP + Uridine → ADP + H+ + UMP in the cytosol. Uridine kinase  ATPUridine (EC 2.7.1.48), encoded by WP_072579089.1.
- ATP + UMP ⇌ ADP + UDP in the cytosol. UMP kinase (EC 2.7.4.4), encoded by WP_072579369.1 or WP_072580023.1.
- GTP + Uridine → GDP + H+ + UMP in the cytosol. Uridine kinase (GTP:Uridine) (EC 2.7.1.48), encoded by WP_072579089.1.
- 5-Phospho-alpha-D-ribose 1-diphosphate + Xanthine → Diphosphate + Xanthosine 5'-phosphate in the cytosol. Xanthine phosphoribosyltransferase (EC 2.4.2.8), encoded by WP_072581523.1.
- H2O + Xanthosine 5'-phosphate → Phosphate + Xanthosine in the cytosol. 5'-nucleotidase (XMP) (EC 3.1.3.5), encoded by WP_072581225.1.
- H2O + Xanthosine → D-Ribose + Xanthine in the cytosol. Xanthosine hydrolase (EC 3.2.2.1), encoded by WP_072581799.1.
- ATP + CMP ⇌ ADP + CDP in the cytosol. Cytidylate kinase (CMP) (EC 2.7.4.25), encoded by WP_072579369.1.
- ATP + CDP ⇌ ADP + CTP in the cytosol. Nucleoside-diphosphate kinase (ATP:CDP) (EC 2.7.4.6), encoded by WP_072579387.1.
- CTP + H2O → CDP + H+ + Phosphate in the cytosol. Nucleoside-triphosphatase (CTP) (EC 3.6.1.5), encoded by WP_072580090.1.
- CDP + Reduced thioredoxin → DCDP + H2O + Oxidized thioredoxin in the cytosol. Ribonucleoside-diphosphate reductase (CDP) (EC 1.17.4.1), encoded by WP_072579212.1 or WP_072579215.1 or WP_072579897.1 or (WP_072580906.1 and WP_072580907.1).
- ATP + DCMP ⇌ ADP + DCDP in the cytosol. Cytidylate kinase (dCMP) (EC 2.7.4.25), encoded by WP_072579369.1.
- ATP + DCDP ⇌ ADP + DCTP in the cytosol. Nucleoside-diphosphate kinase (ATP:dCDP) (EC 2.7.4.6), encoded by WP_072579387.1.
- DCTP + H2O → DCMP + H+ + Diphosphate in the cytosol. Nucleoside triphosphate pyrophosphorylase (dctp) (EC 3.6.1.65), encoded by WP_072579802.1 or WP_072581513.1 or WP_083584332.1.
- DCMP + H2O → Deoxycytidine + Phosphate in the cytosol. 5'-nucleotidase (dCMP) (EC 3.1.3.89), encoded by WP_072581225.1.
- Deoxycytidine + H+ + H2O → Deoxyuridine + Ammonium in the cytosol. Deoxycytidine deaminase (EC 3.5.4.5), encoded by WP_072579134.1.
- ATP + Deoxyuridine → ADP + DUMP + H+ in the cytosol. Deoxyuridine kinase (ATP:Deoxyuridine) (EC 2.7.1.21), encoded by WP_072578149.1.
- DUMP + H2O → Deoxyuridine + Phosphate in the cytosol. 5'-nucleotidase (dUMP) (EC 3.1.3.89), encoded by WP_072579588.1 or WP_072579744.1 or WP_072581225.1.
- DUMP + 5,10-Methylenetetrahydrofolate → 7,8-Dihydrofolate + DTMP in the cytosol. Thymidylate synthase (EC 2.1.1.45), encoded by WP_072579486.1.
- ATP + DTMP ⇌ ADP + DTDP in the cytosol. DTMP kinase (EC 2.7.4.9), encoded by WP_072581541.1.
- ATP + DTDP ⇌ ADP + DTTP in the cytosol. Nucleoside-diphosphate kinase (ATP:dTDP) (EC 2.7.4.6), encoded by WP_072579387.1.
- DTTP + H2O → DTMP + H+ + Diphosphate in the cytosol. Nucleoside triphosphate pyrophosphorylase (dttp) (EC 3.6.1.19), encoded by WP_072581513.1 or WP_083584332.1.
- DTMP + H2O → Phosphate + Thymidine in the cytosol. 5'-nucleotidase (dTMP) (EC 3.1.3.89), encoded by WP_072579588.1 or WP_072579744.1 or WP_072581225.1.
- ATP + Thymidine → ADP + DTMP + H+ in the cytosol. Thymidine kinase (ATP:thymidine) (EC 2.7.1.21), encoded by WP_072578149.1.
- ATP + DUMP ⇌ ADP + DUDP in the cytosol. Uridylate kinase (dUMP) (EC 2.7.4.9), encoded by WP_072579369.1 or WP_072580023.1 or WP_072581541.1.
- ATP + DUDP ⇌ ADP + DUTP in the cytosol. Nucleoside-diphosphate kinase (ATP:dUDP) (EC 2.7.4.6), encoded by WP_072579387.1.
- DUTP + H2O → DUMP + H+ + Diphosphate in the cytosol. DUTP diphosphatase (EC 3.6.1.23), encoded by WP_083584332.1.
- CTP + H2O → CMP + H+ + Diphosphate in the cytosol. Nucleoside triphosphate pyrophosphorylase (ctp) (EC 3.6.1.8), encoded by WP_072579802.1 or WP_072581513.1.
- CTP + Reduced thioredoxin → DCTP + H2O + Oxidized thioredoxin in the cytosol. Ribonucleoside triphosphate reductase  CTP (EC 1.17.4.2), encoded by WP_072581393.1.
- 2 GTP → 2 Diphosphate + Cyclic diguanosine monophosphate in the cytosol. Diguanylate cyclase, encoded by WP_072578452.1 or WP_072578685.1 or WP_072580380.1 or WP_072580420.1 or WP_072580544.1 or WP_072581627.1 or WP_083584290.1 or WP_083584412.1 or WP_083584468.1 or WP_083584472.1.
- GTP + H+ + H2O → Ammonium + XTP in the cytosol. GTP amine hydrolysis (spontaneous), spontaneous (no gene).
- H2O + XTP → H+ + Diphosphate + Xanthosine 5'-phosphate in the cytosol. Nucleoside triphosphate pyrophosphorylase (xtp) (EC 3.6.1.66), encoded by WP_072578977.1.
- H2O + Inosine → Hypoxanthine + D-Ribose in the cytosol. Inosine hydrolase (EC 3.2.2.8), encoded by WP_072581799.1.
- H2O + 5-Phosphoguanylyl(3->5)guanosine → 2 GMP + H+ in the cytosol. Linear diguanylate phosphodiesterase, no gene assigned.
- ATP + GDP ⇌ ADP + GTP in the cytosol. Nucleoside-diphosphate kinase (ATP:GDP) (EC 2.7.4.6), encoded by WP_072579387.1.
- ATP + UDP ⇌ ADP + UTP in the cytosol. Nucleoside-diphosphate kinase (ATP:UDP) (EC 2.7.4.6), encoded by WP_072579387.1.
- H2O + UTP → H+ + Diphosphate + UMP in the cytosol. Nucleoside triphosphate pyrophosphorylase (utp) (EC 3.6.1.8), encoded by WP_072581513.1.
- Reduced thioredoxin + UTP → DUTP + H2O + Oxidized thioredoxin in the cytosol. Ribonucleoside triphosphate reductase  UTP (EC 1.17.4.2), encoded by WP_072581393.1.
- ATP + H+ + Nicotinate D-ribonucleotide ⇌ Deamino-NAD+ + Diphosphate in the cytosol. Nicotinate-nucleotide adenylyltransferase (EC 2.7.7.18), encoded by WP_072579102.1.
- H2O + UMP → Phosphate + Uridine in the periplasm. 5'-nucleotidase (UMP) (EC 3.1.3.5), encoded by WP_072579568.1.
- CMP + H2O → Cytidine + Phosphate in the cytosol. 5'-nucleotidase (CMP) (EC 3.1.3.91), encoded by WP_072581225.1.
- Cytidine + H+ + H2O → Ammonium + Uridine in the cytosol. Cytidine deaminase (EC 3.5.4.5), encoded by WP_072579134.1.
- ATP + Cytidine → ADP + CMP + H+ in the cytosol. ATP:cytidine 5'-phosphotransferase (EC 2.7.1.48), encoded by WP_072579089.1.
- Cytidine + GTP → CMP + GDP + H+ in the cytosol. Cytidine kinase (GTP) (EC 2.7.1.48), encoded by WP_072579089.1.
- AMP + H2O → Adenosine + Phosphate in the cytosol. 5'-nucleotidase (AMP) (EC 3.1.3.5), encoded by WP_072581225.1.
- Adenosine + ATP → ADP + AMP + H+ in the cytosol. Adenosine kinase (EC 2.7.1.74), encoded by WP_072581552.1.
- GTP + H2O → GDP + H+ + Phosphate in the cytosol. Nucleoside-triphosphatase (GTP) (EC 3.6.5.6), encoded by WP_072580090.1.
- GTP + H2O → GMP + H+ + Diphosphate in the cytosol. Nucleoside triphosphate pyrophosphorylase (gtp) (EC 3.6.1.8), encoded by WP_072581513.1.
- ATP + H2O → AMP + H+ + Diphosphate in the cytosol. Nucleoside triphosphate pyrophosphorylase (atp) (EC 3.6.1.8), encoded by WP_072581513.1.
- CAMP + H2O → AMP + H+ in the cytosol. 3',5'-cyclic-nucleotide phosphodiesterase (EC 3.1.4.53), encoded by WP_072581237.1 or WP_083584496.1.
- ADP + Reduced thioredoxin → DADP + H2O + Oxidized thioredoxin in the cytosol. Ribonucleoside-diphosphate reductase (ADP) (EC 1.17.4.1), encoded by WP_072579212.1 or WP_072579215.1 or WP_072579897.1 or (WP_072580906.1 and WP_072580907.1).
- ATP + DAMP ⇌ ADP + DADP in the cytosol. Deoxyadenylate kinase (EC 2.7.4.3), encoded by WP_072579417.1 or WP_072581442.1.
- ATP + DADP ⇌ ADP + DATP in the cytosol. Nucleoside-diphosphate kinase (ATP:dADP) (EC 2.7.4.6), encoded by WP_072579387.1.
- DATP + H+ + H2O → DITP + Ammonium in the cytosol. DATP amine hydrolysis (spontaneous), spontaneous (no gene).
- DITP + H2O → DIMP + H+ + Diphosphate in the cytosol. Nucleoside triphosphate pyrophosphorylase (ditp) (EC 3.6.1.66), encoded by WP_072578977.1 or WP_072581513.1.
- DIMP + H2O → Deoxyinosine + Phosphate in the cytosol. 5'-nucleotidase (dIMP), no gene assigned.
- DATP + H2O → DAMP + H+ + Diphosphate in the cytosol. Nucleoside triphosphate pyrophosphorylase (datp) (EC 3.6.1.19), encoded by WP_072581513.1 or WP_083584332.1.
- DAMP + H2O → Deoxyadenosine + Phosphate in the cytosol. 5'-nucleotidase (dAMP) (EC 3.1.3.89), encoded by WP_072581225.1.
- GDP + Reduced thioredoxin → DGDP + H2O + Oxidized thioredoxin in the cytosol. Ribonucleoside-diphosphate reductase (GDP) (EC 1.17.4.1), encoded by WP_072579212.1 or WP_072579215.1 or WP_072579897.1 or (WP_072580906.1 and WP_072580907.1).
- ATP + DGMP ⇌ ADP + DGDP in the cytosol. Deoxyguanylate kinase (dGMP:ATP) (EC 2.7.4.8), encoded by WP_099092763.1.
- ATP + DGDP ⇌ ADP + DGTP in the cytosol. Nucleoside-diphosphate kinase (ATP:dGDP) (EC 2.7.4.6), encoded by WP_072579387.1.
- DGTP + H2O → DGMP + H+ + Diphosphate in the cytosol. Nucleoside triphosphate pyrophosphorylase (dgtp) (EC 3.6.1.19), encoded by WP_072581513.1.
- DGMP + H2O → Deoxyguanosine + Phosphate in the cytosol. 5'-nucleotidase (dGMP) (EC 3.1.3.89), encoded by WP_072581225.1.
- Reduced thioredoxin + UDP → DUDP + H2O + Oxidized thioredoxin in the cytosol. Ribonucleoside-diphosphate reductase (UDP) (EC 1.17.4.1), encoded by WP_072579212.1 or WP_072579215.1 or WP_072579897.1 or (WP_072580906.1 and WP_072580907.1).
- ATP + Reduced thioredoxin → DATP + H2O + Oxidized thioredoxin in the cytosol. Ribonucleoside triphosphate reductase  ATP (EC 1.17.4.2), encoded by WP_072581393.1.
- GTP + Reduced thioredoxin → DGTP + H2O + Oxidized thioredoxin in the cytosol. Ribonucleoside triphosphate reductase  GTP (EC 1.17.4.2), encoded by WP_072581393.1.

Subsystem: Nucleotide Salvage Pathway